Organism: Utricularia gibba
Source: MapMan bin assignment (PLAZA 5.0)

Large component ECR1 (1):
unitig_748.g8344

Small component AXR1/AXL (1):
unitig_0.g729

MapMan bin: Protein homeostasis > ubiquitin-proteasome system > ubiquitin-fold protein conjugation > RUB/NEDD8 conjugation (neddylation) > RUB activating E1 heterodimer
Identifier: 19.2.2.3.2
Parent bin: Protein homeostasis > ubiquitin-proteasome system > ubiquitin-fold protein conjugation > RUB/NEDD8 conjugation (neddylation)
Child terms with annotated genes: Protein homeostasis > ubiquitin-proteasome system > ubiquitin-fold protein conjugation > RUB/NEDD8 conjugation (neddylation) > RUB activating E1 heterodimer > large component ECR1 (1); Protein homeostasis > ubiquitin-proteasome system > ubiquitin-fold protein conjugation > RUB/NEDD8 conjugation (neddylation) > RUB activating E1 heterodimer > small component AXR1/AXL (1)
